Pathway: Citrate cycle (TCA cycle) - Castor canadensis (American beaver)
KEGG pathway ccan00020
Organism: Castor canadensis (American beaver) (Eukaryotes > Animals > Mammals > Rodents)
Derived from the reference map by orthology, which does not show that the pathway is active here.
Class: Metabolism > Carbohydrate metabolism

The citrate cycle (TCA cycle, Krebs cycle) is an important aerobic pathway for the final steps of the oxidation of carbohydrates and fatty acids. The cycle starts with acetyl-CoA, the activated form of acetate, derived from glycolysis and pyruvate oxidation for carbohydrates and from beta oxidation of fatty acids. The two-carbon acetyl group in acetyl-CoA is transferred to the four-carbon compound of oxaloacetate to form the six-carbon compound of citrate. In a series of reactions two carbons in citrate are oxidized to CO2 and the reaction pathway supplies NADH for use in the oxidative phosphorylation and other metabolic processes. The pathway also supplies important precursor metabolites including 2-oxoglutarate. At the end of the cycle the remaining four-carbon part is transformed back to oxaloacetate. According to the genome sequence data, many organisms seem to lack genes for the full cycle, but contain genes for specific segments.

[Citrate cycle (TCA cycle, Krebs cycle) (module M00009, complete in this genome)]
1) Acetyl-CoA + Oxaloacetate <=> Citrate. Citrate + CoA <=> Acetyl-CoA + H2O + Oxaloacetate (R00351, EC 2.3.3.1). Catalysed by citrate synthase: Cs (109686125).
2) Citrate <=> Isocitrate. Citrate <=> cis-Aconitate + H2O (R01325, EC 4.2.1.3). Catalysed by aconitate hydratase: Aco1 (109683802), Aco2 (109689351). Then: Isocitrate <=> cis-Aconitate + H2O (R01900, EC 4.2.1.3). Catalysed by aconitate hydratase: Aco1, Aco2. Alternatively: Citrate <=> Isocitrate (R01324, EC 4.2.1.3). Catalysed by aconitate hydratase: Aco1, Aco2.
3) Isocitrate => 2-Oxoglutarate. Isocitrate + NADP+ <=> Oxalosuccinate + NADPH + H+ (R01899, EC 1.1.1.42). Catalysed by isocitrate dehydrogenase: Idh2 (109695068), Idh1 (109698567). Then: Oxalosuccinate <=> 2-Oxoglutarate + CO2 (R00268, EC 1.1.1.42). Catalysed by isocitrate dehydrogenase: Idh2, Idh1. Alternatively: Isocitrate + NADP+ <=> 2-Oxoglutarate + CO2 + NADPH + H+ (R00267, EC 1.1.1.42). Catalysed by isocitrate dehydrogenase: Idh2, Idh1. Alternatively: Isocitrate + NAD+ <=> 2-Oxoglutarate + CO2 + NADH + H+ (R00709, EC 1.1.1.41). Catalysed by isocitrate dehydrogenase (NAD+): 109674406, Idh3a (109682388), Idh3b (109692900), Idh3g (109698474).
4) 2-Oxoglutarate + Enzyme N6-(lipoyl)lysine => [Dihydrolipoyllysine-residue succinyltransferase] S-succinyldihydrolipoyllysine. 2-Oxoglutarate + Thiamin diphosphate <=> 3-Carboxy-1-hydroxypropyl-ThPP + CO2 (R00621, EC 1.2.4.2). Catalysed by 2-oxoglutarate dehydrogenase E1 component: Ogdhl (109683984), Ogdh (109686595). Then: 3-Carboxy-1-hydroxypropyl-ThPP + Enzyme N6-(lipoyl)lysine <=> [Dihydrolipoyllysine-residue succinyltransferase] S-succinyldihydrolipoyllysine + Thiamin diphosphate (R03316, EC 1.2.4.2). Catalysed by 2-oxoglutarate dehydrogenase E1 component: Ogdhl, Ogdh. Alternatively: 2-Oxoglutarate + Enzyme N6-(lipoyl)lysine <=> [Dihydrolipoyllysine-residue succinyltransferase] S-succinyldihydrolipoyllysine + CO2 (R01700, EC 1.2.4.2). Catalysed by 2-oxoglutarate dehydrogenase E1 component: Ogdhl, Ogdh.
5) [Dihydrolipoyllysine-residue succinyltransferase] S-succinyldihydrolipoyllysine <=> Succinyl-CoA + Enzyme N6-(dihydrolipoyl)lysine. Succinyl-CoA + Enzyme N6-(dihydrolipoyl)lysine <=> CoA + [Dihydrolipoyllysine-residue succinyltransferase] S-succinyldihydrolipoyllysine (R02570, EC 2.3.1.61). Catalysed by 2-oxoglutarate dehydrogenase E2 component (dihydrolipoamide succinyltransferase): Dlst (109693995).
6) Enzyme N6-(dihydrolipoyl)lysine <=> Enzyme N6-(lipoyl)lysine. Enzyme N6-(dihydrolipoyl)lysine + NAD+ <=> Enzyme N6-(lipoyl)lysine + NADH + H+ (R07618, EC 1.8.1.4). Catalysed by dihydrolipoyl dehydrogenase: Dld (109690110).
7) Succinyl-CoA <=> Succinate. GTP + Succinate + CoA <=> GDP + Orthophosphate + Succinyl-CoA (R00432, EC 6.2.1.4). Catalysed by succinyl-CoA synthetase alpha subunit: Suclg1 (109696498); succinyl-CoA synthetase beta subunit: Sucla2 (109691091), Suclg2 (109700231). Alternatively: ITP + Succinate + CoA <=> IDP + Orthophosphate + Succinyl-CoA (R00727, EC 6.2.1.4). Catalysed by succinyl-CoA synthetase alpha subunit: Suclg1; succinyl-CoA synthetase beta subunit: Sucla2, Suclg2.
8) Succinate <=> Fumarate. Quinone + Succinate <=> Hydroquinone + Fumarate (R02164, EC 1.3.5.1). Catalysed by succinate dehydrogenase (ubiquinone) flavoprotein subunit: Sdha (109693457); succinate dehydrogenase (ubiquinone) iron-sulfur subunit: Sdhb (109689825); succinate dehydrogenase (ubiquinone) cytochrome b560 subunit: Sdhc (109690415); succinate dehydrogenase (ubiquinone) membrane anchor subunit: Sdhd (109699440).
9) Fumarate <=> (S)-Malate. (S)-Malate <=> Fumarate + H2O (R01082, EC 4.2.1.2). Catalysed by fumarate hydratase, class II: Fh (109693425).
10) (S)-Malate <=> Oxaloacetate. (S)-Malate + NAD+ <=> Oxaloacetate + NADH + H+ (R00342, EC 1.1.1.37). Catalysed by malate dehydrogenase: Mdh1 (109685017), Mdh1 (109701612); malate dehydrogenase: Mdh2 (109700987).

[Pyruvate oxidation, pyruvate => acetyl-CoA (module M00307, complete in this genome)]
1) Pyruvate + Thiamin diphosphate => 2-(alpha-Hydroxyethyl)thiamine diphosphate. Pyruvate + Thiamin diphosphate <=> 2-(alpha-Hydroxyethyl)thiamine diphosphate + CO2 (R00014, EC 1.2.4.1). Catalysed by pyruvate dehydrogenase E1 component subunit alpha: Pdha1 (109688063), Pdha2 (109703069); pyruvate dehydrogenase E1 component subunit beta: Pdhb (109697255).
2) 2-(alpha-Hydroxyethyl)thiamine diphosphate + Enzyme N6-(lipoyl)lysine <=> [Dihydrolipoyllysine-residue acetyltransferase] S-acetyldihydrolipoyllysine + Thiamin diphosphate (R03270, EC 1.2.4.1). Catalysed by pyruvate dehydrogenase E1 component subunit alpha: Pdha1, Pdha2; pyruvate dehydrogenase E1 component subunit beta: Pdhb.
3) [Dihydrolipoyllysine-residue acetyltransferase] S-acetyldihydrolipoyllysine <=> Acetyl-CoA + Enzyme N6-(dihydrolipoyl)lysine. Acetyl-CoA + Enzyme N6-(dihydrolipoyl)lysine <=> CoA + [Dihydrolipoyllysine-residue acetyltransferase] S-acetyldihydrolipoyllysine (R02569, EC 2.3.1.12). Catalysed by pyruvate dehydrogenase E2 component (dihydrolipoyllysine-residue acetyltransferase): Dlat (109694055).
Alternative to steps 1-3: Pyruvate => Acetyl-CoA. Pyruvate + CoA + NAD+ <=> Acetyl-CoA + CO2 + NADH + H+ (R00209, EC 1.2.1.104). Catalysed by pyruvate dehydrogenase E1 component subunit alpha: Pdha1, Pdha2; pyruvate dehydrogenase E1 component subunit beta: Pdhb; dihydrolipoyl dehydrogenase: Dld; pyruvate dehydrogenase E2 component (dihydrolipoyllysine-residue acetyltransferase): Dlat.
4) Enzyme N6-(dihydrolipoyl)lysine <=> Enzyme N6-(lipoyl)lysine. Reaction R07618 (Dld), as in step 6 of module M00009.

[Further reactions]
Acetyl-CoA + Oxaloacetate <=> Citrate. ATP + Citrate + CoA <=> ADP + Orthophosphate + Acetyl-CoA + Oxaloacetate (R00352, EC 2.3.3.8). Catalysed by ATP citrate (pro-S)-lyase: Acly (109695762).
Oxaloacetate => Phosphoenolpyruvate. GTP + Oxaloacetate <=> GDP + Phosphoenolpyruvate + CO2 (R00431, EC 4.1.1.32). Catalysed by phosphoenolpyruvate carboxykinase (GTP): Pck1 (109676152), Pck2 (109686727).
Oxaloacetate => Phosphoenolpyruvate. ITP + Oxaloacetate <=> IDP + Phosphoenolpyruvate + CO2 (R00726, EC 4.1.1.32). Catalysed by phosphoenolpyruvate carboxykinase (GTP): Pck1, Pck2.
Pyruvate => Oxaloacetate. ATP + Pyruvate + HCO3- <=> ADP + Orthophosphate + Oxaloacetate (R00344, EC 6.4.1.1). Catalysed by pyruvate carboxylase: Pc (109687114).

[Compounds on the reference map, across all species]
Pyruvate; Acetyl-CoA; 2-Oxoglutarate; Oxaloacetate; Succinate; Thiamin diphosphate; Phosphoenolpyruvate; Succinyl-CoA; Fumarate; (S)-Malate; Citrate; Isocitrate; cis-Aconitate; 2-(alpha-Hydroxyethyl)thiamine diphosphate; Oxalosuccinate; 3-Carboxy-1-hydroxypropyl-ThPP; Enzyme N6-(lipoyl)lysine; Enzyme N6-(dihydrolipoyl)lysine; [Dihydrolipoyllysine-residue succinyltransferase] S-succinyldihydrolipoyllysine; [Dihydrolipoyllysine-residue acetyltransferase] S-acetyldihydrolipoyllysine

[Modules complete in this genome]
Citrate cycle, first carbon oxidation, oxaloacetate => 2-oxoglutarate (M00010)
Citrate cycle, second carbon oxidation, 2-oxoglutarate => oxaloacetate (M00011)
Gluconeogenesis, oxaloacetate => fructose-6P (M00003)
Citrate cycle (TCA cycle, Krebs cycle) (M00009)
Pyruvate oxidation, pyruvate => acetyl-CoA (M00307)

[Related pathways]
Glycolysis / Gluconeogenesis; Ascorbate and aldarate metabolism; Fatty acid biosynthesis; Fatty acid elongation; Fatty acid degradation; Oxidative phosphorylation; Arginine biosynthesis; Alanine, aspartate and glutamate metabolism; Valine, leucine and isoleucine degradation; Tyrosine metabolism; D-Amino acid metabolism; Glyoxylate and dicarboxylate metabolism
